Organism: Aquimarina algiphila. Proteins placed by automatic annotation (unreviewed entries).

Sub-pathway: ADP-L-glycero-beta-D-manno-heptose from D-glycero-beta-D-manno-heptose 7-phosphate
Step 1 of 4: D-glycero-beta-D-manno-heptose-7-phosphate kinase (EC 2.7.1.167); D-glycero-beta-D-manno-heptose 1-phosphate adenylyltransferase (EC 2.7.7.70). Genes: rfaE1 (FOF46_22480, A0A554VEL4)
  D-glycero-beta-D-manno-heptose 7-phosphate + ATP = D-glycero-beta-D-manno-heptose 1,7-bisphosphate + ADP + H(+) [RHEA:27473]
  D-glycero-beta-D-manno-heptose 1-phosphate + ATP + H(+) = ADP-D-glycero-beta-D-manno-heptose + diphosphate [RHEA:27465]

Pathway: ADP-L-glycero-beta-D-manno-heptose biosynthesis (nucleotide-sugar biosynthesis) in Aquimarina algiphila.
